5-methoxycarbonylmethyl-2-thiouridine-tRNA biosynthesis in Armillaria solidipes

Class: tRNA modification. Proteins placed by automatic annotation (unreviewed entries).

Member: tRNA carboxymethyluridine synthase (EC 2.3.1.311). Genes: ARMSODRAFT_947710 (A0A2H3CK12)
  uridine(34) in tRNA + acetyl-CoA + S-adenosyl-L-methionine + H2O = 5-(carboxymethyl)uridine(34) in tRNA + 5'-deoxyadenosine + L-methionine + CoA + 2 H(+) [RHEA:61020]
Other members. Genes: URM1 (ARMSODRAFT_939525, A0A2H3B9T6), ARMSODRAFT_938052 (A0A2H3BKC5), ARMSODRAFT_1059374 (A0A2H3BY32), NCS2 (ARMSODRAFT_950113, A0A2H3BY51), ARMSODRAFT_948879 (A0A2H3C1P1), ARMSODRAFT_272069 (A0A2H3C5V7), ARMSODRAFT_953047 (A0A2H3C931), NCS6 (ARMSODRAFT_953509, A0A2H3CA61), UBA4 (ARMSODRAFT_949668, A0A2H3CAS6)
